Organism: Zea mays Oh7B
Source: MaizeGDB_E2P2_Oh7B E2P2 pathway table (computationally predicted pathway/genome database)

Reactions in order:
1. chorismate => prephenate (EC 5.4.99.5)
   enzyme: chorismate mutase, encoded by Zm00038ab154930, Zm00038ab182230, Zm00038ab238590, Zm00038ab273850, Zm00038ab378970
2. prephenate + L-glutamate <=> L-arogenate + 2-oxoglutarate (EC 2.6.1.79)
   no enzyme is linked to this step in the database
3. H+ + L-arogenate => CO2 + H2O + L-phenylalanine (EC 4.2.1.91)
   enzyme: arogenate dehydratase, encoded by Zm00038ab085940, Zm00038ab098580, Zm00038ab330280, Zm00038ab407550, Zm00038ab413920, Zm00038ab421440, Zm00038ab432390

Genes (12): Zm00038ab154930, Zm00038ab182230, Zm00038ab238590, Zm00038ab273850, Zm00038ab378970, Zm00038ab085940, Zm00038ab098580, Zm00038ab330280, Zm00038ab407550, Zm00038ab413920, Zm00038ab421440, Zm00038ab432390

This is the pathway L-phenylalanine biosynthesis II

Identifier: PWY-3462
Pathway class: L-phenylalanine Biosynthesis
Evidence in the reference record: computational

Summary (from the reference record of this pathway):
The three aromatic amino acids, tryptophan, tyrosine, and phenylalanine, derived from the common precursor chorismate, are not only constituents of proteins but also precursors of many secondary metabolites found in plants. There are two possible routes to synthesize phenylalanine from the intermediate prephenate: via arogenate by the activity of prephenate aminotransferase or via phenylpyruvate by the activity of prephenate dehydratase. The phenylpyruvate route has been confirmed in many microorganisms including E.coli and yeast. However, compiling evidence suggests that many plants employ the arogenate route. There is so far no evidence for the phenylpyruvate route in plants. Prephenate dehydratase has never been detected in any plants. Yet, the two alternative routes have been reported co-exist in many microorganisms. Arogenate is the branch-point and the immediate precursor for the synthesis of both tyrosine and phenylalanine. Arogenate dehydratase is the key enzyme channeling arogenate towards phenylalanine synthesis. Its activity is strongly feedback inhibited by phenylalanine.
